Organism: Arabidopsis halleri
Source: AhalleriCyc enzyme list, placed on PMN pathways by enzyme name (computationally predicted pathway/genome database)

Reactions in order:
1. NAD(P)H + 2-oxoglutarate + ammonium + H+ <=> NAD(P)+ + H2O + L-glutamate (EC 1.4.1.3)
   enzyme: glutamate dehydrogenase, encoded by Ah6G19850, Ah1G50260, Ah6G07970
2. L-glutamate + ATP => γ-L-glutamyl 5-phosphate + ADP (EC 2.7.2.11)
   enzyme: glutamate 5-kinase, encoded by Ah4G27570, Ah5G26060
3. γ-L-glutamyl 5-phosphate + NADPH + H+ => L-glutamate 5-semialdehyde + phosphate + NADP+ (EC 1.2.1.41)
   enzyme: glutamate-5-semialdehyde dehydrogenase, encoded by Ah4G27570, Ah5G26060
4. L-glutamate + L-glutamate 5-semialdehyde => L-ornithine + 2-oxoglutarate (EC 2.6.1.13)
   enzyme: ornithine aminotransferase, encoded by Ah8G02220

Genes (6): Ah6G19850, Ah1G50260, Ah6G07970, Ah4G27570, Ah5G26060, Ah8G02220

This is the pathway L-ornithine biosynthesis II

Identifier: ARGININE-SYN4-PWY
Pathway class: L-Ornithine Biosynthesis
Evidence in the reference record: computational

Summary (from the reference record of this pathway):
General Background L-ornithine is an amino acid, but it is not a component of proteins nor is it coded for by DNA. In mammals, it plays a role in the urea cycle for the disposal of ammonia where it is synthesized from L-arginine by arginase 1. It is also a precursor of L-arginine synthesis in the urea cycle and nitric oxide biosynthesis II (mammals). The initial steps of ornithine biosynthesis in lower organisms proceeds either via N acetylated intermediates or the use of a dedicated carrier protein to protect the intermediates. This is presumed to prevent the spontaneous cyclization of glutamate derivatives, which leads to proline biosynthesis [PMID 12633501]. Indeed in mammals, L-glutamate-5-semialdehyde can spontaneously cyclize to (S)-1-pyrroline-5-carboxylate, an intermediate in L-proline biosynthesis I. In lower organisms that lack the nitric oxide biosynthesis II (mammals) and urea cycle, ornithine participates in the de novo biosynthesis of L-arginine. About this Pathway This pathway describes the de novo biosynthesis of L-ornithine from 2-oxoglutarate which occurs in the mitochondria. L-glutamate is formed from 2-oxoglutarate within the mitochondrial matrix by the mitochondrial glutamate dehydrogenases [PMID 8207021]. L-glutamate is then converted to L-glutamate-5-semialdehyde by mitochondrial δ-1-pyrroline-5-carboxylate synthase [PMID 8761662]. The conversion of L-glutamate-5-semialdehyde to L-ornithine occurs within the mitochondrial lumen by ornithine aminotransferase [PMID 2507357]. At this point, L-ornithine can enter either nitric oxide biosynthesis II (mammals) or urea cycle to synthesize L-arginine.
